Organism: Sphaerospermopsis reniformis. Proteins placed by automatic annotation (unreviewed entries).

Sub-pathway: IMP from 5-formamido-1-(5-phospho-D-ribosyl)imidazole-4-carboxamide
Step 1 of 1: IMP cyclohydrolase (EC 3.5.4.10); phosphoribosylaminoimidazolecarboxamide formyltransferase (EC 2.1.2.3). Genes: purH (SR1949_15290, A0A479ZUZ1)
  IMP + H2O = 5-formamido-1-(5-phospho-D-ribosyl)imidazole-4-carboxamide [RHEA:18445]
  (6R)-10-formyltetrahydrofolate + 5-amino-1-(5-phospho-beta-D-ribosyl)imidazole-4-carboxamide = 5-formamido-1-(5-phospho-D-ribosyl)imidazole-4-carboxamide + (6S)-5,6,7,8-tetrahydrofolate [RHEA:22192]

Sub-pathway: N(1)-(5-phospho-D-ribosyl)glycinamide from 5-phospho-alpha-D-ribose 1-diphosphate
Step 1 of 2: amidophosphoribosyltransferase (EC 2.4.2.14). Genes: purF (SR1949_22380, A0A480A172)
  5-phospho-beta-D-ribosylamine + L-glutamate + diphosphate = 5-phospho-alpha-D-ribose 1-diphosphate + L-glutamine + H2O [RHEA:14905]
Step 2 of 2: phosphoribosylamine--glycine ligase (EC 6.3.4.13). Genes: purD (SR1949_45090, A0A480A6Q5)
  5-phospho-beta-D-ribosylamine + glycine + ATP = N(1)-(5-phospho-beta-D-ribosyl)glycinamide + ADP + phosphate + H(+) [RHEA:17453]

Sub-pathway: N(2)-formyl-N(1)-(5-phospho-D-ribosyl)glycinamide from N(1)-(5-phospho-D-ribosyl)glycinamide (10-formyl THF route)
Step 1 of 1: phosphoribosylglycinamide formyltransferase 1 (EC 2.1.2.2). Genes: purN (SR1949_02480, A0A479ZU30)
  N(1)-(5-phospho-beta-D-ribosyl)glycinamide + (6R)-10-formyltetrahydrofolate = N(2)-formyl-N(1)-(5-phospho-beta-D-ribosyl)glycinamide + (6S)-5,6,7,8-tetrahydrofolate + H(+) [RHEA:15053]

Sub-pathway: N(2)-formyl-N(1)-(5-phospho-D-ribosyl)glycinamide from N(1)-(5-phospho-D-ribosyl)glycinamide (formate route)
Step 1 of 1: phosphoribosylglycinamide formyltransferase 2 (EC 6.3.1.21). Genes: purT (SR1949_10760, A0A479ZWN8)
  N(1)-(5-phospho-beta-D-ribosyl)glycinamide + formate + ATP = N(2)-formyl-N(1)-(5-phospho-beta-D-ribosyl)glycinamide + ADP + phosphate + H(+) [RHEA:24829]

Sub-pathway: 5-amino-1-(5-phospho-D-ribosyl)imidazole from N(2)-formyl-N(1)-(5-phospho-D-ribosyl)glycinamide
Step 1 of 2: phosphoribosylformylglycinamidine synthase (EC 6.3.5.3). Genes: purS (SR1949_17980, A0A479ZWV4), purL (SR1949_22390, A0A479ZY42)
  N(2)-formyl-N(1)-(5-phospho-beta-D-ribosyl)glycinamide + L-glutamine + ATP + H2O = 2-formamido-N(1)-(5-O-phospho-beta-D-ribosyl)acetamidine + L-glutamate + ADP + phosphate + H(+) [RHEA:17129]
Step 1 of 2: phosphoribosylformylglycinamidine synthase (EC 6.3.5.3); glutaminase (EC 3.5.1.2). Genes: purQ (SR1949_17970, A0A479ZZW7)
  N(2)-formyl-N(1)-(5-phospho-beta-D-ribosyl)glycinamide + L-glutamine + ATP + H2O = 2-formamido-N(1)-(5-O-phospho-beta-D-ribosyl)acetamidine + L-glutamate + ADP + phosphate + H(+) [RHEA:17129]
  L-glutamine + H2O = L-glutamate + NH4(+) [RHEA:15889]
Step 2 of 2: phosphoribosylformylglycinamidine cyclo-ligase (EC 6.3.3.1). Genes: purM (SR1949_23590, A0A480A1N7)
  2-formamido-N(1)-(5-O-phospho-beta-D-ribosyl)acetamidine + ATP = 5-amino-1-(5-phospho-beta-D-ribosyl)imidazole + ADP + phosphate + H(+) [RHEA:23032]

Sub-pathway: 5-amino-1-(5-phospho-D-ribosyl)imidazole-4-carboxylate from 5-amino-1-(5-phospho-D-ribosyl)imidazole (N5-CAIR route)
Step 1 of 2: 5-(carboxyamino)imidazole ribonucleotide synthase (EC 6.3.4.18). Genes: purK (SR1949_16660, A0A479ZWH2)
  5-amino-1-(5-phospho-beta-D-ribosyl)imidazole + hydrogencarbonate + ATP = 5-carboxyamino-1-(5-phospho-D-ribosyl)imidazole + ADP + phosphate + 2 H(+) [RHEA:19317]
Step 2 of 2: 5-(carboxyamino)imidazole ribonucleotide mutase (EC 5.4.99.18). Genes: purE (SR1949_19840, A0A480A028)
  5-carboxyamino-1-(5-phospho-D-ribosyl)imidazole + H(+) = 5-amino-1-(5-phospho-D-ribosyl)imidazole-4-carboxylate [RHEA:13193]

Sub-pathway: 5-amino-1-(5-phospho-D-ribosyl)imidazole-4-carboxamide from 5-amino-1-(5-phospho-D-ribosyl)imidazole-4-carboxylate
Step 1 of 2: phosphoribosylaminoimidazolesuccinocarboxamide synthase (EC 6.3.2.6). Genes: purC (SR1949_00030, A0A479ZUI8)
  5-amino-1-(5-phospho-D-ribosyl)imidazole-4-carboxylate + L-aspartate + ATP = (2S)-2-[5-amino-1-(5-phospho-beta-D-ribosyl)imidazole-4-carboxamido]succinate + ADP + phosphate + 2 H(+) [RHEA:22628]
Step 2 of 2: adenylosuccinate lyase (EC 4.3.2.2). Genes: SR1949_26840 (A0A480A1G9)
  N(6)-(1,2-dicarboxyethyl)-AMP = fumarate + AMP [RHEA:16853]
  (2S)-2-[5-amino-1-(5-phospho-beta-D-ribosyl)imidazole-4-carboxamido]succinate = 5-amino-1-(5-phospho-beta-D-ribosyl)imidazole-4-carboxamide + fumarate [RHEA:23920]

Sub-pathway: formate from 10-formyl-5,6,7,8-tetrahydrofolate
Step 1 of 1: formyltetrahydrofolate deformylase (EC 3.5.1.10). Genes: purU (SR1949_21820, A0A479ZWR8)
  (6R)-10-formyltetrahydrofolate + H2O = (6S)-5,6,7,8-tetrahydrofolate + formate + H(+) [RHEA:19833]

Pathway: IMP biosynthesis via de novo pathway (purine metabolism) in Sphaerospermopsis reniformis.
